Fatty Acid Metabolism in Trichococcus ilyis
Subsystem of EMBL GEMs Trichococcus ilyis, a genome-scale metabolic model of Trichococcus ilyis. It holds 3 reactions.
The model file names no subsystems; reactions are grouped by the subsystem or pathway that their identifiers have in BiGG, VMH, KEGG or MetaCyc, so a group may be only a fragment of its pathway.

1. FAO10
   ATP + 9 Coenzyme A + 7 Flavin adenine dinucleotide oxidized + 8 H2O + 8 Nicotinamide adenine dinucleotide + Octadecenoate (n-C18:1) => 9 Acetyl-CoA + AMP + 7 Flavin adenine dinucleotide reduced + 8 H+ + 8 Nicotinamide adenine dinucleotide - reduced + Diphosphate  (cytosol)

2. Fatty acid oxidation (octadecanoate) (FAO3)
   ATP + 9 Coenzyme A + 8 Flavin adenine dinucleotide oxidized + 8 H2O + 8 Nicotinamide adenine dinucleotide + Octadecanoate (n-C18:0) => 9 Acetyl-CoA + AMP + 8 Flavin adenine dinucleotide reduced + 8 H+ + 8 Nicotinamide adenine dinucleotide - reduced + Diphosphate  (cytosol)

3. PLCD
   H2O + Phosphatidyl 1D myo inositol => 1,2-Diacyl-sn-glycerol (dihexadecanoyl, n-C16:0) + H+ + 1D-myo-Inositol 1-phosphate  (cytosol)